Organism: Corynebacterium marinum DSM 44953. Proteins placed by automatic annotation (unreviewed entries).

Member: ribonucleoside-diphosphate reductase (EC 1.17.4.1). Genes: nrdF (B840_08845, A0A0B6TXG4), nrdE2 (B840_10315, A0A0B6TY44)
  a 2'-deoxyribonucleoside 5'-diphosphate + [thioredoxin]-disulfide + H2O = a ribonucleoside 5'-diphosphate + [thioredoxin]-dithiol [RHEA:23252]

Pathway: DNA replication (genetic information processing) in Corynebacterium marinum DSM 44953.
